GFRA4
Organism: Macaca mulatta

Ligands in cell-cell communication lists:
- PSPN: listed by ConnectomeDB2025; inferred from the human pair; PMID 11116144, 9740802